Thiamine biosynthesis in Plantibacter sp. PA-3-X8

Genome GCF_003856975.1 (Actinomycetota); 4 of 11 orthologous groups present.

- ThiD, Hydroxymethylpyrimidine/phosphomethylpyrimidine kinase (COG0351; EC 2.7.1.49;EC 2.7.4.7): EAO79_RS00845 (WP_124767423.1, 522 aa)
  4-amino-5-hydroxymethyl-2-methylpyrimidine + ATP = 4-amino-2-methyl-5-(phosphooxymethyl)pyrimidine + ADP + H(+); 4-amino-2-methyl-5-(phosphooxymethyl)pyrimidine + ATP = 4-amino-2-methyl-5-(diphosphooxymethyl)pyrimidine + ADP
- ThiE, Thiamine monophosphate synthase (COG0352; EC 2.5.1.3): EAO79_RS00850 (WP_241160948.1, 236 aa)
  (1) 2-[(2R,5Z)-2-carboxy-4-methylthiazol-5(2H)-ylidene]ethyl phosphate + 4-amino-2-methyl-5-(diphosphooxymethyl)pyrimidine + 2 H(+) = thiamine phosphate + CO2 + diphosphate. (2) 2-(2-carboxy-4-methylthiazol-5-yl)ethyl phosphate + 4-amino-2-methyl-5-(diphosphooxymethyl)pyrimidine + 2 H(+) = thiamine phosphate + CO2 + diphosphate. (3) 4-methyl-5-(2-phosphooxyethyl)-thiazole + 4-amino-2-methyl-5-(diphosphooxymethyl)pyrimidine + H(+) = thiamine phosphate + diphosphate
- ThiL, Thiamine monophosphate kinase (COG0611; EC 2.7.4.16): EAO79_RS11775 (WP_124769088.1, 338 aa)
  thiamine phosphate + ATP = thiamine diphosphate + ADP
- ThiM, Hydroxyethylthiazole kinase (COG2145; EC 2.7.1.50): EAO79_RS00855 (WP_124767424.1, 283 aa)
  5-(2-hydroxyethyl)-4-methylthiazole + ATP = 4-methyl-5-(2-phosphooxyethyl)-thiazole + ADP + H(+)
Not found in this genome: ThiC (COG0422), ThiS (COG2104), ThiI (COG0301), ThiG (COG2022), ThiH (COG1060), ThiN (COG1564), ThiR (COG1992)
